L-threonine biosynthesis in Lipomyces starkeyi NRRL Y-11557

Class: Amino-acid biosynthesis. Proteins placed by automatic annotation (unreviewed entries).

Sub-pathway: L-threonine from L-aspartate
Step 3 of 5: homoserine dehydrogenase (EC 1.1.1.3). Genes: LIPSTDRAFT_3431 (A0A1E3Q6G7)
  L-homoserine + NADP(+) = L-aspartate 4-semialdehyde + NADPH + H(+) [RHEA:15761]
Step 4 of 5: homoserine kinase (EC 2.7.1.39). Genes: LIPSTDRAFT_3975 (A0A1E3Q4T4)
  L-homoserine + ATP = O-phospho-L-homoserine + ADP + H(+) [RHEA:13985]

Not placed at a step:
Other members. Genes: LIPSTDRAFT_5692 (A0A1E3Q067)
